Riboflavin metabolism - Trichoderma reesei RUT C-30
KEGG pathway trr00740
Organism: Trichoderma reesei RUT C-30 (Eukaryotes > Fungi > Ascomycetes > Sordariomycetes)
Genes are placed on KEGG's reference pathway by orthology. The organism may not use every step.
Class: Metabolism > Metabolism of cofactors and vitamins

Riboflavin biosynthesis, fungi, GTP => riboflavin/FMN/FAD (module M00911, partly present)
(1) GTP => 2,5-Diamino-6-(5-phospho-D-ribosylamino)pyrimidin-4(3H)-one. GTP + 4 H2O <=> Formate + 2,5-Diamino-6-(5-phospho-D-ribosylamino)pyrimidin-4(3H)-one + 2 Orthophosphate (R00425, EC 3.5.4.25). Catalysed by GTP cyclohydrolase II: M419DRAFT_103697.
(2) 2,5-Diamino-6-(5-phospho-D-ribosylamino)pyrimidin-4(3H)-one => 2,5-Diamino-6-(5-phospho-D-ribitylamino)pyrimidin-4(3H)-one. 2,5-Diamino-6-(5-phospho-D-ribosylamino)pyrimidin-4(3H)-one + NADH + H+ <=> 2,5-Diamino-6-(5-phospho-D-ribitylamino)pyrimidin-4(3H)-one + NAD+ (R09375, EC 1.1.1.302). Catalysed by 2,5-diamino-6-(ribosylamino)-4(3H)-pyrimidinone 5'-phosphate reductase: M419DRAFT_134067. Alternatively: 2,5-Diamino-6-(5-phospho-D-ribosylamino)pyrimidin-4(3H)-one + NADPH + H+ <=> 2,5-Diamino-6-(5-phospho-D-ribitylamino)pyrimidin-4(3H)-one + NADP+ (R09376, EC 1.1.1.302). Catalysed by 2,5-diamino-6-(ribosylamino)-4(3H)-pyrimidinone 5'-phosphate reductase: M419DRAFT_134067.
(3) 2,5-Diamino-6-(5-phospho-D-ribitylamino)pyrimidin-4(3H)-one => 5-Amino-6-(5'-phospho-D-ribitylamino)uracil. Reaction R09377. No gene is listed for this step.
(4) 5-Amino-6-(5'-phospho-D-ribitylamino)uracil => 5-Amino-6-(1-D-ribitylamino)uracil. Reaction R07280. No gene is listed for this step.
(5) New starting compound: D-Ribulose 5-phosphate => L-3,4-Dihydroxybutan-2-one 4-phosphate. D-Ribulose 5-phosphate <=> L-3,4-Dihydroxybutan-2-one 4-phosphate + Formate (R07281, EC 4.1.99.12). Catalysed by 3,4-dihydroxy 2-butanone 4-phosphate synthase: M419DRAFT_89028.
(6) 5-Amino-6-(1-D-ribitylamino)uracil + L-3,4-Dihydroxybutan-2-one 4-phosphate => 6,7-Dimethyl-8-(D-ribityl)lumazine. 5-Amino-6-(1-D-ribitylamino)uracil + L-3,4-Dihydroxybutan-2-one 4-phosphate <=> 6,7-Dimethyl-8-(D-ribityl)lumazine + 2 H2O + Orthophosphate (R04457, EC 2.5.1.78). Catalysed by 6,7-dimethyl-8-ribityllumazine synthase: M419DRAFT_81425.
(7) 6,7-Dimethyl-8-(D-ribityl)lumazine => Riboflavin. 2 6,7-Dimethyl-8-(D-ribityl)lumazine <=> Riboflavin + 5-Amino-6-(1-D-ribitylamino)uracil (R00066, EC 2.5.1.9). Catalysed by riboflavin synthase: M419DRAFT_133072.
(8) Riboflavin => FMN. ATP + Riboflavin <=> ADP + FMN (R00549, EC 2.7.1.26). Catalysed by riboflavin kinase: M419DRAFT_36674.
(9) FMN => FAD. ATP + FMN <=> Diphosphate + FAD (R00161, EC 2.7.7.2). Catalysed by FAD synthetase: M419DRAFT_81417.

Further reactions
- FMN => Riboflavin. FMN + H2O <=> Riboflavin + Orthophosphate (R00548, EC 3.1.3.2). Catalysed by acid phosphatase: M419DRAFT_101519; low molecular weight phosphotyrosine protein phosphatase: M419DRAFT_39703.
- Dimethylallyl phosphate + Reduced FMN => Prenylated FMNH2. Dimethylallyl phosphate + Reduced FMN <=> Prenylated FMNH2 + Orthophosphate (R11225, EC 2.5.1.129). Catalysed by flavin prenyltransferase: M419DRAFT_134240.

Compounds on the reference map, across all species
FAD; GTP; FMN; D-Ribulose 5-phosphate; Dimethylallyl diphosphate; Riboflavin; Ribitol; Reduced riboflavin; 5-Amino-6-(5'-phosphoribosylamino)uracil; 2,5-Diamino-6-(5-phospho-D-ribosylamino)pyrimidin-4(3H)-one; FADH2; Prenol; Lumichrome; Reduced FMN; Dimethylbenzimidazole; 6,7-Dimethyl-8-(D-ribityl)lumazine; 5-Amino-6-(5'-phospho-D-ribitylamino)uracil; 5-Amino-6-(1-D-ribitylamino)uracil; 7-Hydroxy-6-methyl-8-ribityllumazine; L-3,4-Dihydroxybutan-2-one 4-phosphate; 2-Amino-5-formylamino-6-(5-phospho-D-ribosylamino)pyrimidin-4(3H)-one; 2,5-Diamino-6-(5-phospho-D-ribitylamino)pyrimidin-4(3H)-one; Dimethylallyl phosphate; Prenylated FMNH2

Related pathways
- Pentose phosphate pathway; Pentose and glucuronate interconversions; Purine metabolism; Porphyrin metabolism; Terpenoid backbone biosynthesis
